Acarbose and validamycin biosynthesis - Lentisphaerota bacterium zth2
KEGG pathway lbv00525
Organism: Lentisphaerota bacterium zth2 (Prokaryotes > Bacteria > Lentisphaerota > unclassified Lentisphaerota)
Projected from a reference pathway through KEGG orthologs, so not all of it need apply to this organism.
Only part of this genome's gene assignments is listed here.
Class: Metabolism > Biosynthesis of other secondary metabolites

[Reactions]
- D-Glucose 1-phosphate => dTDP-glucose. dTTP + D-Glucose 1-phosphate <=> Diphosphate + dTDP-glucose (R02328, EC 2.7.7.24). Catalysed by UDP-N-acetylglucosamine diphosphorylase / glucose-1-phosphate thymidylyltransferase / UDP-N-acetylgalactosamine diphosphorylase / glucosamine-1-phosphate N-acetyltransferase / galactosamine-1-phosphate N-acetyltransferase: JYG24_10695.
- dTDP-glucose => dTDP-4-oxo-6-deoxy-D-glucose. dTDP-glucose <=> dTDP-4-oxo-6-deoxy-D-glucose + H2O (R06513, EC 4.2.1.46). Catalysed by dTDP-glucose 4,6-dehydratase: rfbB (JYG24_03985).
